Lipid IV(A) biosynthesis in Mesohalobacter halotolerans

Class: Glycolipid biosynthesis. Proteins placed by automatic annotation (unreviewed entries).

Sub-pathway: lipid IV(A) from (3R)-3-hydroxytetradecanoyl-[acyl-carrier-protein] and UDP-N-acetyl-alpha-D-glucosamine
Step 2 of 6: UDP-3-O-acyl-N-acetylglucosamine deacetylase (EC 3.5.1.108); 3-hydroxyacyl-[acyl-carrier-protein] dehydratase (EC 4.2.1.59). Genes: lpxC (FCN74_08245, A0A4U5TPH2)
  a UDP-3-O-[(3R)-3-hydroxyacyl]-N-acetyl-alpha-D-glucosamine + H2O = a UDP-3-O-[(3R)-3-hydroxyacyl]-alpha-D-glucosamine + acetate [RHEA:67816]
  a (3R)-hydroxyacyl-[ACP] = a (2E)-enoyl-[ACP] + H2O [RHEA:13097]
Step 6 of 6: tetraacyldisaccharide 4'-kinase (EC 2.7.1.130). Genes: lpxK (FCN74_07635, A0A4V6ALA7)
  a lipid A disaccharide + ATP = a lipid IVA + ADP + H(+) [RHEA:67840]
